Homologous recombination - Rhodobacteraceae bacterium SC52
KEGG pathway faq03440
Organism: Rhodobacteraceae bacterium SC52 (Prokaryotes > Bacteria > Alphaproteobacteria > unclassified Paracoccaceae)
Genes are placed on KEGG's reference pathway by orthology. The organism may not use every step.
Only part of this genome's gene assignments is listed here.
Class: Genetic Information Processing > Replication and repair

## Genes
  pnp (G5B39_03580): polyribonucleotide nucleotidyltransferase [K00962; EC 2.7.7.8]
  ruvC (G5B39_00985): crossover junction endodeoxyribonuclease RuvC [K01159; EC 3.1.21.10]
  G5B39_10840: replicative DNA helicase [K02314; EC 5.6.2.3]
  G5B39_09720: DNA primase [K02316; EC 2.7.7.101]
  polA (G5B39_01485): DNA polymerase I [K02335; EC 2.7.7.7]
  dnaE (G5B39_05440): DNA polymerase III subunit alpha [K02337; EC 2.7.7.7]
  G5B39_02300: DNA polymerase III subunit beta [K02338; EC 2.7.7.7]
  G5B39_05885: DNA polymerase III subunit chi [K02339; EC 2.7.7.7]
  G5B39_03425: DNA polymerase III subunit delta [K02340; EC 2.7.7.7]
  G5B39_10600: DNA polymerase III subunit delta' [K02341; EC 2.7.7.7]
  dnaQ (G5B39_02930): DNA polymerase III subunit epsilon [K02342; EC 2.7.7.7]
  G5B39_08705: DNA polymerase III subunit epsilon [K02342; EC 2.7.7.7]
  G5B39_12810: DNA polymerase III subunit gamma\/tau [K02343; EC 2.7.7.7]
  ssb (G5B39_09005): single-strand DNA-binding protein [K03111]
  ruvA (G5B39_00980): holliday junction DNA helicase RuvA [K03550]
  ruvB (G5B39_00975): Holliday junction branch migration DNA helicase RuvB [K03551; EC 5.6.2.4]
  recA (G5B39_06485): recombination protein RecA [K03553]
  recO (G5B39_04540): DNA repair protein RecO (recombination protein O) [K03584]
  recF (G5B39_02305): DNA replication and repair protein RecF [K03629]
  recN (G5B39_06835): DNA repair protein RecN (Recombination protein N) [K03631]
  recQ (G5B39_02530): DNA helicase RecQ [K03654; EC 5.6.2.4]
  recG (G5B39_06255): ATP-dependent DNA helicase RecG [K03655; EC 5.6.2.4]
  G5B39_04480: ATP-dependent helicase [K03657; EC 5.6.2.4]
  G5B39_06725: UvrD-helicase domain-containing protein [K03657; EC 5.6.2.4]
  G5B39_01010: primosomal protein N' [K04066; EC 5.6.2.4]
  recR (G5B39_12820): recombination protein RecR [K06187]
  recJ (G5B39_09750): single-stranded-DNA-specific exonuclease [K07462; EC 3.1.-.-]
  addA (G5B39_02870): double-strand break repair helicase AddA [K16898; EC 5.6.2.4, 3.1.-.-]
  addB (G5B39_02865): double-strand break repair protein AddB [K16899; EC 5.6.2.4, 3.1.-.-]
